# Glutathione metabolism - Martelella mediterranea
KEGG pathway mmed00480
Organism: Martelella mediterranea (Prokaryotes > Bacteria > Alphaproteobacteria > Martelella)
Genes are placed on KEGG's reference pathway by orthology. The organism may not use every step.
Class: Metabolism > Metabolism of other amino acids

Glutathione biosynthesis, glutamate => glutathione (module M00118, complete in this genome)
1) L-Glutamate => gamma-L-Glutamyl-L-cysteine. ATP + L-Glutamate + L-Cysteine <=> ADP + Orthophosphate + gamma-L-Glutamyl-L-cysteine (R00894, EC 6.3.2.2). Catalysed by glutamate---cysteine ligase: gshA (Mame_03886).
2) gamma-L-Glutamyl-L-cysteine => Glutathione. ATP + gamma-L-Glutamyl-L-cysteine + Glycine <=> ADP + Orthophosphate + Glutathione (R00497, EC 6.3.2.3). Catalysed by glutathione synthase: gshB (Mame_01458).

Further reactions
  5-Oxoproline => L-Glutamate. ATP + 5-Oxoproline + 2 H2O <=> ADP + Orthophosphate + L-Glutamate (R00251, EC 3.5.2.9). Catalysed by 5-oxoprolinase (ATP-hydrolysing) subunit A: Mame_01722, Mame_01812, Mame_04276; 5-oxoprolinase (ATP-hydrolysing) subunit B: kipI_2 (Mame_01725), kipI_3 (Mame_01809); 5-oxoprolinase (ATP-hydrolysing) subunit C: kipA_1 (Mame_00097), kipA_2 (Mame_01724), kipA_3 (Mame_01810).
  NADPH + Glutathione disulfide => NADP+ + Glutathione. 2 Glutathione + NADP+ <=> Glutathione disulfide + NADPH + H+ (R00115, EC 1.8.1.7). Catalysed by glutathione reductase (NADPH): garB (Mame_02404).
  Glutathione => Glutathione disulfide. Hydrogen peroxide + 2 Glutathione <=> Glutathione disulfide + 2 H2O (R00274, EC 1.11.1.9). Catalysed by glutathione peroxidase: bsaA (Mame_04053).
  Glutathione => Cys-Gly + L-Glutamate. Glutathione + H2O <=> Cys-Gly + L-Glutamate (R00494, EC 3.4.19.13). Catalysed by gamma-glutamyltranspeptidase / glutathione hydrolase: ywrD_2 (Mame_03155), ggt (Mame_03606), ywrD_3 (Mame_04397).
  Cys-Gly => Glycine + L-Cysteine. Cys-Gly + H2O <=> L-Cysteine + Glycine (R00899, EC 3.4.11.1, 3.4.11.2). Catalysed by leucyl aminopeptidase: pepA_2 (Mame_03061), pepA_3 (Mame_04097); aminopeptidase N: pepN (Mame_03537).
  Glutathione + L-Amino acid => (5-L-Glutamyl)-L-amino acid + Cys-Gly. Glutathione + L-Amino acid <=> Cys-Gly + (5-L-Glutamyl)-L-amino acid (R01262, EC 2.3.2.2). Catalysed by gamma-glutamyltranspeptidase / glutathione hydrolase: ywrD_2, ggt, ywrD_3.
  RX + Glutathione => R-S-Glutathione. RX + Glutathione <=> Halide + R-S-Glutathione (R03522, EC 2.5.1.18). Catalysed by glutathione S-transferase: yfcF (Mame_00885), gstB_1 (Mame_01795), sspA (Mame_02279), Mame_02397, dcmA (Mame_02714), yibF_2 (Mame_03264), gstB_2 (Mame_03315), gstB_3 (Mame_03789), Mame_04091, Mame_04471, gst (Mame_04661).
  R-S-Glutathione => R-S-Cysteinylglycine + L-Glutamate. R-S-Glutathione + H2O <=> R-S-Cysteinylglycine + L-Glutamate (R03916, EC 2.3.2.2). Catalysed by gamma-glutamyltranspeptidase / glutathione hydrolase: ywrD_2, ggt, ywrD_3.
  R-S-Cysteinylglycine => S-Substituted L-cysteine + Glycine. R-S-Cysteinylglycine + H2O <=> S-Substituted L-cysteine + Glycine (R04951, EC 3.4.11.1, 3.4.11.2). Catalysed by leucyl aminopeptidase: pepA_2, pepA_3; aminopeptidase N: pepN.
  Glutathione <=> Cys-Gly + 5-Oxoproline (R11861, EC 4.3.2.7). Catalysed by glutathione-specific gamma-glutamylcyclotransferase: Mame_02215.
  Glutathione => Glutathione disulfide. 2 Glutathione + ROOH <=> Glutathione disulfide + H2O + ROH (R12578, EC 1.11.1.27). Catalysed by glutaredoxin/glutathione-dependent peroxiredoxin: Mame_03378.
  NADP+ => NADPH. Isocitrate + NADP+ <=> 2-Oxoglutarate + CO2 + NADPH + H+ (R00267, EC 1.1.1.42). Catalysed by isocitrate dehydrogenase: icd (Mame_03311).
  NADP+ => NADPH. 6-Phospho-D-gluconate + NADP+ <=> D-Ribulose 5-phosphate + CO2 + NADPH + H+ (R01528, EC 1.1.1.44). Catalysed by 6-phosphogluconate dehydrogenase: gndA (Mame_02519), gnd (Mame_04696).
  NADP+ => NADPH. beta-D-Glucose 6-phosphate + NADP+ <=> D-Glucono-1,5-lactone 6-phosphate + NADPH + H+ (R02736, EC 1.1.1.363, 1.1.1.49). Catalysed by glucose-6-phosphate 1-dehydrogenase: zwf_1 (Mame_01240), zwf_2 (Mame_04697).
  L-Ornithine => Putrescine. L-Ornithine <=> Putrescine + CO2 (R00670, EC 4.1.1.17). Catalysed by ornithine decarboxylase: ldc (Mame_01404).

Modules complete in this genome
  Glutathione biosynthesis, glutamate => glutathione (M00118)
